L-methionine biosynthesis via de novo pathway in Eremothecium sinecaudum

Class: Amino-acid biosynthesis. Proteins placed by automatic annotation (unreviewed entries).

Sub-pathway: L-homoserine from L-aspartate
Step 2 of 3: aspartate-semialdehyde dehydrogenase (EC 1.2.1.11). Genes: AW171_hschr2518 (A0A109UX83)
  L-aspartate 4-semialdehyde + phosphate + NADP(+) = 4-phospho-L-aspartate + NADPH + H(+) [RHEA:24284]
Step 3 of 3: homoserine dehydrogenase (EC 1.1.1.3). Genes: AW171_hschr52895 (A0A0X8HSD2)
  L-homoserine + NADP(+) = L-aspartate 4-semialdehyde + NADPH + H(+) [RHEA:15761]

Not placed at a step:
Other members. Genes: AW171_hschr84697 (A0A0X8HVT1)
